A KEGG organism pathway
Organism: Phocoena phocoena (harbor porpoise) (Eukaryotes > Animals > Mammals > Artiodactyla)
Derived from the reference map by orthology, which does not show that the pathway is active here.
Only part of this genome's gene assignments is listed here.

[Interactions and regulation (reference wiring, genes placed by orthology)]
* L-Adrenaline activates ADRB1/ADRB2.
* ADRB1/ADRB2 activates GNAS/136134397 [GNAS].
* GNAS/136134397 [GNAS] activates ADCY5/ADCY6.
* ADCY5/ADCY6 activates 3',5'-Cyclic AMP.
* 3',5'-Cyclic AMP activates PRKACA/PRKACB.
* PRKACA/PRKACB activates CREB1 and KCNMA1.
* CREB1 induces expression of REN.
* L-Noradrenaline activates ADRB1/ADRB2.
* Prostaglandin E2 activates PTGER2/PTGER4.
* PTGER2/PTGER4 activates GNAS/136134397 [GNAS].
* Adenosine activates ADORA1.
* ADORA1 activates GNAI3/GNAI1/GNAI2.
* GNAI3/GNAI1/GNAI2 inhibits ADCY5/ADCY6.
* ADCYAP1 activates ADCYAP1R1.
* ADCYAP1R1 activates GNAS/136134397 [GNAS].
* AQP1 indirectly activates PTGER2/PTGER4.
* Calcium cation inhibits ADCY5/ADCY6.
* EDN1/EDN2/EDN3 activates EDNRA.
* EDNRA activates GNAQ.
* EDNRA inhibits KCNJ2.
* GNAQ activates PLCB2 group (PLCB2, PLCB3, PLCB1, PLCB4).
* PLCB2 group activates D-myo-Inositol 1,4,5-trisphosphate.
* D-myo-Inositol 1,4,5-trisphosphate activates ITPR1/ITPR2.
* AGTR1 activates Angiotensin II.
* AGTR1 activates GNAQ.
* Calcium cation activates PDE1A/PDE1C/PDE1B and CALM1 group (CALM1, CALML4, CALM2, CALM3, 136118552 [CALM], 136119304 [CALM], 136129271 [CALM]).
* CALM1 group activates PPP3CA group (PPP3CA, PPP3CC, PPP3CB, PPP3R2, PPP3R1).
* Nitric oxide activates GUCY1A1 group (GUCY1A1, GUCY1A2, GUCY1B1, 136137513 [GUCY1B]).
* GUCY1A1 group activates 3',5'-Cyclic GMP.
* 3',5'-Cyclic GMP inhibits PDE3A/PDE3B.
* NPPA activates NPR1.
* NPR1 activates 3',5'-Cyclic GMP.

[Genes]
* CTSB (136124189): cathepsin B [K01363; EC 3.4.22.1]
* REN (136131233): renin [K01380; EC 3.4.23.15]
* CALM1 (136117914): calmodulin [K02183]
* 136118552: calmodulin [K02183]
* CALML4 (136118664): calmodulin [K02183]
* 136119304: calmodulin [K02183]
* 136129271: calmodulin [K02183]
* CALM2 (136133470): calmodulin [K02183]
* CALM3 (136140392): calmodulin [K02183]
* ADRB1 (136136155): adrenergic receptor beta-1 [K04141]
* ADRB2 (136120511): adrenergic receptor beta-2 [K04142]
* AGTR1 (136122485): angiotensin II receptor type 1 [K04166]
* EDNRA (136123070): endothelin receptor type A [K04197]
* PTGER2 (136118870): prostaglandin E receptor 2 [K04259]
* PTGER4 (136120866): prostaglandin E receptor 4 [K04261]
* ADORA1 (136125670): adenosine receptor A1 [K04265]
* PRKACA (136120671): protein kinase A [K04345; EC 2.7.11.11]
* PRKACB (136126694): protein kinase A [K04345; EC 2.7.11.11]
* PPP3CA (136123619): serine/threonine-protein phosphatase 2B catalytic subunit [K04348; EC 3.1.3.16]
* PPP3CC (136124059): serine/threonine-protein phosphatase 2B catalytic subunit [K04348; EC 3.1.3.16]
* PPP3CB (136136626): serine/threonine-protein phosphatase 2B catalytic subunit [K04348; EC 3.1.3.16]
* ADCYAP1R1 (136128285): pituitary adenylate cyclase-activating polypeptide type I receptor [K04587]
* GNAI3 (136123316): guanine nucleotide-binding protein G(i) subunit alpha [K04630]
* GNAI1 (136128094): guanine nucleotide-binding protein G(i) subunit alpha [K04630]
* GNAI2 (136129120): guanine nucleotide-binding protein G(i) subunit alpha [K04630]
* GNAS (136134396): guanine nucleotide-binding protein G(s) subunit alpha [K04632]
* 136134397: guanine nucleotide-binding protein G(s) subunit alpha [K04632]
* GNAQ (136124484): guanine nucleotide-binding protein G(q) subunit alpha [K04634]
* CACNA1C (136131486): voltage-dependent calcium channel L type alpha-1C [K04850]
* CACNA1D (136129269): voltage-dependent calcium channel L type alpha-1D [K04851]
* CACNA1F (136142725): voltage-dependent calcium channel L type alpha-1F [K04853]
* CACNA1S (136130405): voltage-dependent calcium channel L type alpha-1S [K04857]
* KCNMA1 (136136570): potassium large conductance calcium-activated channel subfamily M alpha member 1 [K04936]
* ITPR1 (136130051): inositol 1,4,5-triphosphate receptor type 1 [K04958]
* ITPR2 (136130544): inositol 1,4,5-triphosphate receptor type 2 [K04959]
* KCNJ2 (136138194): potassium inwardly-rectifying channel subfamily J member 2 [K04996]
* CLCA1 (136139864): calcium-activated chloride channel regulator 1 [K05027]
* CLCA2 (136131117): calcium-activated chloride channel regulator 2 [K05028]
* EDN3 (136135445): (RefSeq) endothelin-3 [K05227]
* ADCYAP1 (136132835): (RefSeq) pituitary adenylate cyclase-activating polypeptide [K05262]
* PLCB2 (136119099): phosphatidylinositol phospholipase C, beta [K05858; EC 3.1.4.11]
* PLCB3 (136127414): phosphatidylinositol phospholipase C, beta [K05858; EC 3.1.4.11]
* PLCB1 (136134846): phosphatidylinositol phospholipase C, beta [K05858; EC 3.1.4.11]
* PLCB4 (136135183): phosphatidylinositol phospholipase C, beta [K05858; EC 3.1.4.11]
* CREB1 (136125547): cyclic AMP-responsive element-binding protein 1 [K05870]
* PPP3R2 (136124698): serine/threonine-protein phosphatase 2B regulatory subunit [K06268]
* PPP3R1 (136133443): serine/threonine-protein phosphatase 2B regulatory subunit [K06268]
* ADCY5 (136122921): adenylate cyclase 5 [K08045; EC 4.6.1.1]
* ADCY6 (136131503): adenylate cyclase 6 [K08046; EC 4.6.1.1]
* AGT (136136333): (RefSeq) angiotensinogen [K09821]
* AQP1 (136128607): aquaporin-1 [K09864]
* GUCY1A1 (136123570): guanylate cyclase soluble subunit alpha [K12318; EC 4.6.1.2]
* GUCY1A2 (136126720): guanylate cyclase soluble subunit alpha [K12318; EC 4.6.1.2]
* GUCY1B1 (136123959): guanylate cyclase soluble subunit beta [K12319; EC 4.6.1.2]
* 136137513: guanylate cyclase soluble subunit beta [K12319; EC 4.6.1.2]
* NPR1 (136119467): atrial natriuretic peptide receptor 1 [K12323; EC 4.6.1.2]
* NPPA (136125313): (RefSeq) natriuretic peptides A [K12334]
* PDE3B (136126524): cGMP-inhibited 3',5'-cyclic phosphodiesterase B [K13296; EC 3.1.4.17]
* PDE1A (136125866): calcium/calmodulin-dependent 3',5'-cyclic nucleotide phosphodiesterase [K13755; EC 3.1.4.17]
* PDE1C (136128595): calcium/calmodulin-dependent 3',5'-cyclic nucleotide phosphodiesterase [K13755; EC 3.1.4.17]
* PDE1B (136131544): calcium/calmodulin-dependent 3',5'-cyclic nucleotide phosphodiesterase [K13755; EC 3.1.4.17]
* 136132694: calcium release-activated calcium channel protein 1 [K16056]
* EDN1 (136129232): (RefSeq) endothelin-1 [K16366]
* EDN2 (136136454): (RefSeq) endothelin-2 [K16367]
* PDE3A (136130605): cGMP-inhibited 3',5'-cyclic phosphodiesterase A [K19021; EC 3.1.4.17]
* PRKG2 (136123293): cGMP-dependent protein kinase 2 [K19477; EC 2.7.11.12]

Name of this pathway: Renin secretion - Phocoena phocoena (harbor porpoise)
KEGG pathway pphc04924
Class: Organismal Systems > Endocrine system

The aspartyl-protease renin is the key regulator of the renin-angiotensin-aldosterone system, which is critically involved in extracellular fluid volume and blood pressure homeostasis of the body. Renin is synthesized, stored in, and released into circulation by the juxtaglomerular (JG) cells of the kidney. Secretion of renin from JG cells at the organ level is controlled by the four main mechanisms: the sympathetic nervous system, the local JG apparatus baroreflex, the macula densa mechanism, and several hormones acting locally within the JG apparatus. Renin secretion at the level of renal JG cells appears to be controlled mainly by classic second messengers, namely cAMP, cGMP, and free cytosolic calcium concentration. While cAMP generally stimulates renin release and the intracellular calcium concentration suppresses the exocytosis of renin, the effects of cGMP in the regulation of the renin system are more complex as it both may stimulate or inhibit renin release.
